One subsystem of AGORA2 Enterorhabdus mucosicola DSM 19490, a genome-scale metabolic model of Enterorhabdus mucosicola DSM 19490, version 2.01: 3 reactions and 1 gene.

1. Dimethylallyltranstransferase, EC 2.5.1.1
   Dimethylallyl diphosphate + Isopentenyl diphosphate → Geranyl diphosphate + Diphosphate  (cytosol)

2. Geranyltranstransferase, EC 2.5.1.10
   Geranyl diphosphate + Isopentenyl diphosphate → Farnesyl diphosphate + Diphosphate  (cytosol)

3. Farnesyltranstransferase (Trans, Trans, Cis-Geranylgeranyl Diphosphate-Generating), EC 2.5.1.-
   Farnesyl diphosphate + Isopentenyl diphosphate → Diphosphate + trans,trans,cis-Geranylgeranyl diphosphate  (cytosol)
   Genes: G503_RS0112395

Subsystem: Cholesterol metabolism